Organism: Beta vulgaris subsp. vulgaris
Source: MapMan bin assignment (MapMan store resource 534)

Mannan synthase activities (8):
bv3_049840_pctd, bv3_065960_ffdt, bv3_068010_zent, bv4_093860_etgh, bv5_107120_uzef, bv7_160410_tdtd, bv7_164970_qzgk, bv9_211030_encd

Mannan accessory protein (1):
bv7_177680_ufjh

Galactoglucomannan galactosyltransferase (1):
bv6_128320_apzd

MapMan bin: Cell wall organisation > hemicellulose > heteromannan > biosynthesis
Identifier: 21.2.3.1
Parent bin: Cell wall organisation > hemicellulose > heteromannan
Child terms with annotated genes: Cell wall organisation > hemicellulose > heteromannan > biosynthesis > mannan synthase activities (8); Cell wall organisation > hemicellulose > heteromannan > biosynthesis > mannan biosynthesis accessory protein (1); Cell wall organisation > hemicellulose > heteromannan > biosynthesis > galactoglucomannan galactosyltransferase (MUCI10) (1)
